Organism: Candidatus Velamenicoccus archaeovorus. Proteins placed by automatic annotation (unreviewed entries).

Sub-pathway: GMP from XMP (L-Gln route)
Step 1 of 1: GMP synthase (glutamine-hydrolyzing) (EC 6.3.5.2). Genes: guaA (BU251_04725, A0A410P7F7)
  XMP + L-glutamine + ATP + H2O = GMP + L-glutamate + AMP + diphosphate + 2 H(+) [RHEA:11680]

Not placed at a step:
Other members. Genes: BU251_01715 (A0A410P358)

Pathway: GMP biosynthesis (purine metabolism) in Candidatus Velamenicoccus archaeovorus.
